Purine salvage in Aminithiophilus ramosus J.5.4.2-T.3.5.2

Genome GCF_018069705.1 (Synergistota); 3 of 5 orthologous groups present.

- XapA, Purine nucleoside phosphorylase (COG0005; EC 2.4.2.1): KAR29_RS07420 (WP_274372376.1, 276 aa)
  (1) a purine D-ribonucleoside + phosphate = a purine nucleobase + alpha-D-ribose 1-phosphate. (2) a purine 2'-deoxy-D-ribonucleoside + phosphate = a purine nucleobase + 2-deoxy-alpha-D-ribose 1-phosphate
- Apt, Adenine/guanine phosphoribosyltransferases (COG0503; EC 2.4.2.7): KAR29_RS03295 (WP_274374214.1, 265 aa), KAR29_RS03775 (WP_274374305.1, 163 aa), KAR29_RS10920 (WP_274373021.1, 180 aa)
  AMP + diphosphate = 5-phospho-alpha-D-ribose 1-diphosphate + adenine
- HptA, Hypoxanthine-guanine phosphoribosyltransferase (COG0634; EC 2.4.2.8): KAR29_RS06495 (WP_274374787.1, 178 aa)
  IMP + diphosphate = hypoxanthine + 5-phospho-alpha-D-ribose 1-diphosphate
Not found in this genome: DeoD (COG0813), Hpt1 (COG2236)
